S-adenosyl-L-methionine biosynthesis in Crocuta crocuta

Class: Amino-acid biosynthesis. Proteins placed by automatic annotation (unreviewed entries).

Sub-pathway: S-adenosyl-L-methionine from L-methionine
Step 1 of 1: methionine adenosyltransferase (EC 2.5.1.6). Genes: Mat1a (FOF47_R10990, A0A6G1AA65), Mat2a (FOF47_R11095, A0A6G1BCC7)
  L-methionine + ATP + H2O = S-adenosyl-L-methionine + phosphate + diphosphate [RHEA:21080]

Not placed at a step:
Other members. Genes: Hmmr (FOF47_R18982, A0A6G1B0H3)
